EMBL GEMs Mycobacterium aromaticivorans JS19b1 JCM 16368: Tyrosine, Tryptophan, and Phenylalanine Metabolism
Organism: Mycobacterium aromaticivorans JS19b1 JCM 16368
19 reactions and 20 genes.
The model file names no subsystems; reactions are grouped by the subsystem or pathway that their identifiers have in BiGG, VMH, KEGG or MetaCyc, so a group may be only a fragment of its pathway.

1. 3-deoxy-D-arabino-heptulosonate 7-phosphate synthetase (DDPA), EC 2.5.1.54
   D-Erythrose 4-phosphate + H2O + Phosphoenolpyruvate → 2-Dehydro-3-deoxy-D-arabino-heptonate 7-phosphate + Phosphate  (cytosol)
   Genes: WP_036344669.1

2. 3-dehydroquinate synthase (DHQS), EC 4.2.3.4
   2-Dehydro-3-deoxy-D-arabino-heptonate 7-phosphate → 3-Dehydroquinate + Phosphate  (cytosol)
   Genes: WP_036338084.1

3. 3-dehydroquinate dehydratase, irreversible (DHQTi), EC 4.2.1.10
   3-Dehydroquinate → 3-Dehydroshikimate + H2O  (cytosol)
   Genes: WP_036338081.1 or WP_036348243.1

4. Shikimate dehydrogenase (SHK3Dr), EC 1.1.1.282
   3-Dehydroshikimate + H+ + Nicotinamide adenine dinucleotide phosphate - reduced ⇌ Nicotinamide adenine dinucleotide phosphate + Shikimate  (cytosol)
   Genes: WP_036340962.1 or WP_081845254.1

5. Shikimate kinase (SHKK), EC 2.7.1.71
   ATP + Shikimate → ADP + H+ + Shikimate 5-phosphate  (cytosol)
   Genes: WP_036338087.1

6. 3-phosphoshikimate 1-carboxyvinyltransferase (PSCVT), EC 2.5.1.19
   Phosphoenolpyruvate + Shikimate 5-phosphate ⇌ 5-O-(1-Carboxyvinyl)-3-phosphoshikimate + Phosphate  (cytosol)
   Genes: WP_036340181.1

7. Chorismate synthase (CHORS), EC 4.2.3.5
   5-O-(1-Carboxyvinyl)-3-phosphoshikimate → Chorismate + Phosphate  (cytosol)
   Genes: WP_036345491.1

8. Anthranilate synthase (ANS), EC 4.1.3.27
   Chorismate + L-Glutamine → Anthranilate + L-Glutamate + H+ + Pyruvate  (cytosol)
   Genes: WP_036345402.1 or WP_036345698.1

9. Anthranilate phosphoribosyltransferase (ANPRT), EC 2.4.2.18
   Anthranilate + 5-Phospho-alpha-D-ribose 1-diphosphate → Diphosphate + N-(5-Phospho-D-ribosyl)anthranilate  (cytosol)
   Genes: WP_081845202.1

10. Phosphoribosylanthranilate isomerase (irreversible) (PRAIi), EC 5.3.1.24
   N-(5-Phospho-D-ribosyl)anthranilate → 1-(2-Carboxyphenylamino)-1-deoxy-D-ribulose 5-phosphate  (cytosol)
   Genes: WP_036337683.1

11. Indole-3-glycerol-phosphate synthase (IGPS), EC 4.1.1.48
   1-(2-Carboxyphenylamino)-1-deoxy-D-ribulose 5-phosphate + H+ → C'-(3-Indolyl)-glycerol 3-phosphate + CO2 + H2O  (cytosol)
   Genes: WP_036337666.1

12. Tryptophan synthase (indoleglycerol phosphate) (TRPS1), EC 4.2.1.20
   C'-(3-Indolyl)-glycerol 3-phosphate + L-Serine → Glyceraldehyde 3-phosphate + H2O + L-Tryptophan  (cytosol)
   Genes: WP_036337661.1 and WP_036337663.1

13. Tryptophan synthase (indoleglycerol phosphate) (TRPS3), EC 4.2.1.20
   C'-(3-Indolyl)-glycerol 3-phosphate → Glyceraldehyde 3-phosphate + Indole  (cytosol)
   Genes: WP_036337661.1 and WP_036337663.1

14. Tryptophan synthase (indole) (TRPS2), EC 4.2.1.20
   Indole + L-Serine → H2O + L-Tryptophan  (cytosol)
   Genes: WP_036337661.1 and WP_036337663.1

15. Phenylalanine transaminase (PHETA1), EC 2.6.1.9
   2-Oxoglutarate + L-Phenylalanine ⇌ L-Glutamate + Phenylpyruvate  (cytosol)
   Genes: WP_051660148.1

16. Tyrosine transaminase (TYRTA), EC 2.6.1.1, 2.6.1.5, 2.6.1.57
   2-Oxoglutarate + L-Tyrosine ⇌ 3-(4-Hydroxyphenyl)pyruvate + L-Glutamate  (cytosol)
   Genes: WP_051660148.1

17. Chorismate mutase (CHORM), EC 5.4.99.5
   Chorismate → Prephenate  (cytosol)
   Genes: WP_081845229.1

18. Prephenate dehydrogenase (PPND), EC 1.3.1.12
   Nicotinamide adenine dinucleotide + Prephenate → 3-(4-Hydroxyphenyl)pyruvate + CO2 + Nicotinamide adenine dinucleotide - reduced  (cytosol)
   Genes: WP_081845073.1

19. Prephenate dehydratase (PPNDH), EC 4.2.1.91
   H+ + Prephenate → CO2 + H2O + Phenylpyruvate  (cytosol)
   Genes: WP_036342022.1